Organism: Aminipila butyrica. Proteins placed by automatic annotation (unreviewed entries).

Sub-pathway: L-asparagine from L-aspartate (ammonia route)
Step 1 of 1: aspartate--ammonia ligase (EC 6.3.1.1). Genes: asnA (Ami103574_06555, A0A858BW91)
  L-aspartate + NH4(+) + ATP = L-asparagine + AMP + diphosphate + H(+) [RHEA:11372]

Pathway: L-asparagine biosynthesis (amino-acid biosynthesis) in Aminipila butyrica.
